Pathway: Ribosome - Saccharolobus solfataricus P2
KEGG pathway sso03010
Organism: Saccharolobus solfataricus P2 (Prokaryotes > Archaea > Thermoproteota > Saccharolobus)
The steps and any description are KEGG's general ones. This genome's genes are matched to them by orthology.
Class: Genetic Information Processing > Translation

Genes:
  SSOr03: 16S ribosomal RNA [K01977]
  SSOr04: 23S ribosomal RNA [K01980]
  SSOr02: 5S ribosomal RNA [K01985]
  rps3AE (SSO0746): SSU ribosomal protein S3AE (rps3AE) [K02984]
  rps4E (SSO0705): SSU ribosomal protein S4E (rps4E) [K02987]
  rps6E (SSO0411): SSU ribosomal protein S6E (rps6E) [K02991]
  rps8E (SSO0164): LSU ribosomal protein S8E (rps8E) [K02995]
  rps17E (SSO5561): SSU ribosomal protein S17E (rps17E) [K02962]
  rps19E (SSO0353): SSU ribosomal protein S19E (rps19E) [K02966]
  rps24E (SSO0435): SSU ribosomal protein S24E (rps24E) [K02974]
  rps25E (SSO0425): SSU ribosomal protein S25E (rps25E) [K02975]
  rps26E (SSO6179): LSU ribosomal protein S26E (rps26E) [K02976]
  rps27E (SSO7114): SSU ribosomal protein S27E (rps27E) [K02978]
  rps27AE (SSO5844): SSU ribosomal protein S27AE (rps27AE) [K02977]
  rps28E (SSO5479): SSU ribosomal protein S28E (rps28E) [K02979]
  rps30E (SSO6817): LSU ribosomal protein S30E (rps30E) [K02983]
  rps2AB (SSO0067): SSU ribosomal protein S2AB (rps2AB) [K02967]
  rps3AB (SSO0712): SSU ribosomal protein S3AB (rps3AB) [K02982]
  rps4AB (SSO0073): SSU ribosomal protein S4AB (rps4AB) [K02986]
  rps5AB (SSO0698): SSU ribosomal protein S5AB (rps5AB) [K02988]
  rpS7AB (SSO0217): SSU ribosomal protein S7AB (rpS7AB) [K02992]
  rps8AB (SSO0703): SSU ribosomal protein S8AB (rps8AB) [K02994]
  rps9AB (SSO0068): SSU ribosomal protein S9AB (rps9AB) [K02996]
  rps10AB (SSO0215): SSU ribosomal protein S10AB (rps10AB) [K02946]
  rps11AB (SSO0072): SSU ribosomal protein S11AB (rps11AB) [K02948]
  rpS12AB (SSO0219): SSU ribosomal protein S12AB (rpS12AB) [K02950]
  rps13AB (SSO0074): SSU ribosomal protein S13AB (rps13AB) [K02952]
  rps14AB (SSO6391): SSU ribosomal protein S14AB (rps14AB) [K02954]
  rpS13E (SSO0408): SSU ribosomal protein S13E (rpS13E) [K02956]
  rps17AB (SSO0709): SSU ribosomal protein S17AB (rps17AB) [K02961]
  rps19AB (SSO0715): SSU ribosomal protein S19AB (rps19AB) [K02965]
  rpl4AE (SSO0718): LSU ribosomal protein L4AE (rpl4AE) [K02930]
  rpl7AE (SSO0091): LSU ribosomal protein L7AE (rpl7AE) [K02936]
  rpl10E (SSO0294): LSU ribosomal protein L10E (rpl10E) [K02866]
  rpl13E (SSO2442): LSU ribosomal protein L13E (rpl13E) [K02873]
  rpl14E (SSO5763): LSU ribosomal protein L14E (rpl14E) [K02875]
  rpl15E (SSO0742): LSU ribosomal protein L15E (rpl15E) [K02877]
  rpl18E (SSO0070): LSU ribosomal protein L18E (rpl18E) [K02883]
  rplX (SSO5668): LSU ribosomal protein LX (rplX) [K02944]
  rpl19E (SSO0700): LSU ribosomal protein L19E (rpl19E) [K02885]
  rpl21E (SSO0752): LSU ribosomal protein L21E (rpl21E) [K02889]
  rpl24E (SSO5478): LSU ribosomal protein L24E (rpl24E) [K02896]
  rpl30E (SSO0221): LSU ribosomal protein L30E (rpl30E) [K02908]
  rpl31E (SSO5671): LSU ribosomal protein L31E (rpl31E) [K02910]
  rpl32E (SSO0701): LSU ribosomal protein L32E (rpl32E) [K02912]
  rpl34E (SSO6374): LSU ribosomal protein L34E (rpl34E) [K02915]
  rpl37E (SSO6453): LSU ribosomal protein L37E (rpl37E) [K02922]
  rpl37AE (SSO6418): LSU ribosomal protein L37AE (rpl37AE) [K02921]
  rpl39E (SSO5672): LSU ribosomal protein L39E (rpl39E) [K02924]
  rpl40E (SSO5336): LSU ribosomal protein L40E (rpl40E) [K02927]
  rpl44E (SSO7111): LSU ribosomal protein L44E (rpl44E) [K02929]
  rpl1AB (SSO0345): LSU ribosomal protein L1AB (rpl1AB) [K02863]
  rpl2AB (SSO0716): LSU ribosomal protein L2AB (rpl2AB) [K02886]
  rpl3AB (SSO0719): LSU ribosomal protein L3AB (rpl3AB) [K02906]
  rpl5AB (SSO0704): LSU ribosomal protein L5AB (rpl5AB) [K02931]
  rpl6AB (SSO0702): LSU ribosomal protein L6AB (rpl6AB) [K02933]
  rplp0 (SSO0344): LSU acidic ribosomal protein P0 homolog (rplp0) [K02864]
  rpl11AB (SSO0346): LSU ribosomal protein L11AB (rpl11AB) [K02867]
  rpl12AB (SSO0342): LSU ribosomal protein L12AB (rpl12AB) [K02869]
  rpl13AB (SSO0069): LSU ribosomal protein L13AB (rpl13AB) [K02871]
  rpl14AB (SSO0708): LSU ribosomal protein L14AB (rpl14AB) [K02874]
  rpl15AB (SSO0696): LSU ribosomal protein L15AB (rpl15AB) [K02876]
  rpl18AB (SSO0699): LSU ribosomal protein L18AB (rpl18AB) [K02881]
  rpl22AB (SSO0713): LSU ribosomal protein L22AB (rpl22AB) [K02890]
  rpl23AB (SSO6401): LSU ribosomal protein L23AB (rpl23AB) [K02892]
  rpl24AB (SSO0707): LSU ribosomal protein L24AB (rpl24AB) [K02895]
  rpl29AB (SSO6397): LSU ribosomal protein L29AB (rpl29AB) [K02904]
  rpl30AB (SSO0697): LSU ribosomal protein L30AB (rpl30AB) [K02907]
